Organism: Ladona fulva. Proteins placed by automatic annotation (unreviewed entries).

Sub-pathway: N-formimidoyl-L-glutamate from L-histidine
Step 2 of 3: urocanate hydratase (EC 4.2.1.49). Genes: J437_LFUL004916 (A0A8K0K6Z3)
  4-imidazolone-5-propanoate = trans-urocanate + H2O [RHEA:13101]

Not placed at a step:
Other members. Genes: J437_LFUL005329 (A0A8K0JZS3)

Pathway: L-histidine degradation into L-glutamate (amino-acid degradation) in Ladona fulva.
